CTP biosynthesis via de novo pathway in Anisakis simplex

Class: Pyrimidine metabolism. Proteins placed by automatic annotation (unreviewed entries).

Sub-pathway: CTP from UDP
Step 2 of 2: CTP synthase (glutamine hydrolyzing) (EC 6.3.4.2). Genes: ASIM_LOCUS20613 (A0A0M3KJR6)
  UTP + L-glutamine + ATP + H2O = CTP + L-glutamate + ADP + phosphate + 2 H(+) [RHEA:26426]
